# protein > synthesis > initiation;DNA > synthesis/chromatin structure;RNA > processing > RNA helicase;RNA > processing;hormone metabolism > ethylene

Organism: Chlamydomonas reinhardtii
Source: MapMan bin assignment (MapMan 3, JGI v5.5)

protein > synthesis > initiation;DNA > synthesis/chromatin structure;RNA > processing > RNA helicase;RNA > processing;hormone metabolism > ethylene > induced-regulated-responsive-activated (1):
CHLRE_03g158750v5

Parent bin: protein > synthesis > initiation;DNA > synthesis/chromatin structure;RNA > processing > RNA helicase;RNA > processing;hormone metabolism
Child terms with annotated genes: protein > synthesis > initiation;DNA > synthesis/chromatin structure;RNA > processing > RNA helicase;RNA > processing;hormone metabolism > ethylene > induced-regulated-responsive-activated (1)
